A KEGG organism pathway
Organism: Mycolicibacterium senegalense (Prokaryotes > Bacteria > Actinomycetota > Mycolicibacterium)
The steps and any description are KEGG's general ones. This genome's genes are matched to them by orthology.

Reactions:
- Dolichyl phosphate D-mannose + [Protein]-L-serine => (Man)1 (Ser/Thr)1. Dolichyl phosphate D-mannose + [Protein]-L-serine <=> Dolichyl phosphate + G13027 (R07620, EC 2.4.1.109). Catalysed by dolichyl-phosphate-mannose-protein mannosyltransferase: K3U95_22725.

Name of this pathway: Mannose type O-glycan biosynthesis - Mycolicibacterium senegalense
KEGG pathway msen00515
Class: Metabolism > Glycan biosynthesis and metabolism
